MapMan bin: Cell cycle organisation > organellar DNA replication
Species: Helianthus annuus
Database: MapMan bin assignment (PLAZA 5.0)
Identifier: 13.5
Parent bin: Cell cycle organisation
Child terms with annotated genes: Cell cycle organisation > organellar DNA replication > DNA polymerase (POP) (3); Cell cycle organisation > organellar DNA replication > DNA primase and helicase (TWINKLE) (2); Cell cycle organisation > organellar DNA replication > DNA gyrase complex (2); Cell cycle organisation > organellar DNA replication > type-Ia DNA topoisomerase (1); Cell cycle organisation > organellar DNA replication > single-stranded DNA (ssDNA) maintenance (6); Cell cycle organisation > organellar DNA replication > RNA primer removal (2); Cell cycle organisation > organellar DNA replication > DNA recombination (5); Cell cycle organisation > organellar DNA replication > genome stability maintenance (9)

Cell cycle organisation > organellar DNA replication > DNA polymerase (POP) (3):
HanXRQChr05g0159091, HanXRQChr05g0159101, HanXRQChr05g0159391

Cell cycle organisation > organellar DNA replication > DNA primase and helicase (TWINKLE) (2):
HanXRQChr01g0020641, HanXRQChr11g0340941

Cell cycle organisation > organellar DNA replication > DNA gyrase complex (2):
- HanXRQChr01g0008211
- HanXRQChr14g0446691

Cell cycle organisation > organellar DNA replication > type-Ia DNA topoisomerase (1):
HanXRQChr16g0521121

Cell cycle organisation > organellar DNA replication > single-stranded DNA (ssDNA) maintenance (6):
- HanXRQChr09g0249921
- HanXRQChr16g0507601
- HanXRQChr01g0006861
- HanXRQChr05g0142011
- HanXRQChr16g0502061
- HanXRQChr02g0037121

Cell cycle organisation > organellar DNA replication > RNA primer removal (2):
HanXRQChr04g0107411 HanXRQChr14g0432131

Cell cycle organisation > organellar DNA replication > DNA recombination (5):
HanXRQChr06g0175341, HanXRQChr09g0266881, HanXRQChr12g0380431, HanXRQChr15g0478051, HanXRQChr16g0511541

Cell cycle organisation > organellar DNA replication > genome stability maintenance (9):
- HanXRQChr10g0298191
- HanXRQChr06g0178581
- HanXRQChr04g0126181
- HanXRQChr15g0488021
- HanXRQChr11g0335181
- HanXRQChr01g0023051
- HanXRQChr06g0182821
- HanXRQChr05g0139791
- HanXRQChr15g0484551
